D-ribose degradation in Cyanistes caeruleus

Class: Carbohydrate metabolism. Proteins placed by automatic annotation (unreviewed entries).

Sub-pathway: D-ribose 5-phosphate from beta-D-ribopyranose
Step 2 of 2: ribokinase (EC 2.7.1.15). Genes: RBKS (A0A8C0URW3)
  D-ribose + ATP = D-ribose 5-phosphate + ADP + H(+) [RHEA:13697]
